Organism: Flagellimonas meridianipacifica. Proteins placed by automatic annotation (unreviewed entries).

Sub-pathway: IMP from 5-formamido-1-(5-phospho-D-ribosyl)imidazole-4-carboxamide
Step 1 of 1: IMP cyclohydrolase (EC 3.5.4.10); phosphoribosylaminoimidazolecarboxamide formyltransferase (EC 2.1.2.3). Genes: purH (CLV81_0335, A0A2T0MFI8)
  IMP + H2O = 5-formamido-1-(5-phospho-D-ribosyl)imidazole-4-carboxamide [RHEA:18445]
  (6R)-10-formyltetrahydrofolate + 5-amino-1-(5-phospho-beta-D-ribosyl)imidazole-4-carboxamide = 5-formamido-1-(5-phospho-D-ribosyl)imidazole-4-carboxamide + (6S)-5,6,7,8-tetrahydrofolate [RHEA:22192]

Sub-pathway: N(1)-(5-phospho-D-ribosyl)glycinamide from 5-phospho-alpha-D-ribose 1-diphosphate
Step 2 of 2: phosphoribosylamine--glycine ligase (EC 6.3.4.13). Genes: purD (CLV81_0942, A0A2T0MH89)
  5-phospho-beta-D-ribosylamine + glycine + ATP = N(1)-(5-phospho-beta-D-ribosyl)glycinamide + ADP + phosphate + H(+) [RHEA:17453]

Sub-pathway: N(2)-formyl-N(1)-(5-phospho-D-ribosyl)glycinamide from N(1)-(5-phospho-D-ribosyl)glycinamide (10-formyl THF route)
Step 1 of 1: phosphoribosylglycinamide formyltransferase 1 (EC 2.1.2.2). Genes: purN (CLV81_0767, A0A2T0MGR4)
  N(1)-(5-phospho-beta-D-ribosyl)glycinamide + (6R)-10-formyltetrahydrofolate = N(2)-formyl-N(1)-(5-phospho-beta-D-ribosyl)glycinamide + (6S)-5,6,7,8-tetrahydrofolate + H(+) [RHEA:15053]

Sub-pathway: 5-amino-1-(5-phospho-D-ribosyl)imidazole from N(2)-formyl-N(1)-(5-phospho-D-ribosyl)glycinamide
Step 1 of 2: phosphoribosylformylglycinamidine synthase (EC 6.3.5.3). Genes: purL (CLV81_2754, A0A2T0MA18)
  N(2)-formyl-N(1)-(5-phospho-beta-D-ribosyl)glycinamide + L-glutamine + ATP + H2O = 2-formamido-N(1)-(5-O-phospho-beta-D-ribosyl)acetamidine + L-glutamate + ADP + phosphate + H(+) [RHEA:17129]
Step 2 of 2: phosphoribosylformylglycinamidine cyclo-ligase (EC 6.3.3.1). Genes: CLV81_2415 (A0A2T0M966)
  2-formamido-N(1)-(5-O-phospho-beta-D-ribosyl)acetamidine + ATP = 5-amino-1-(5-phospho-beta-D-ribosyl)imidazole + ADP + phosphate + H(+) [RHEA:23032]

Sub-pathway: 5-amino-1-(5-phospho-D-ribosyl)imidazole-4-carboxylate from 5-amino-1-(5-phospho-D-ribosyl)imidazole (N5-CAIR route)
Step 1 of 2: 5-(carboxyamino)imidazole ribonucleotide synthase (EC 6.3.4.18). Genes: purK (CLV81_2046, A0A2T0M865)
  5-amino-1-(5-phospho-beta-D-ribosyl)imidazole + hydrogencarbonate + ATP = 5-carboxyamino-1-(5-phospho-D-ribosyl)imidazole + ADP + phosphate + 2 H(+) [RHEA:19317]
Step 2 of 2: 5-(carboxyamino)imidazole ribonucleotide mutase (EC 5.4.99.18). Genes: purE (CLV81_2045, A0A2T0M859)
  5-carboxyamino-1-(5-phospho-D-ribosyl)imidazole + H(+) = 5-amino-1-(5-phospho-D-ribosyl)imidazole-4-carboxylate [RHEA:13193]

Sub-pathway: 5-amino-1-(5-phospho-D-ribosyl)imidazole-4-carboxamide from 5-amino-1-(5-phospho-D-ribosyl)imidazole-4-carboxylate
Step 1 of 2: phosphoribosylaminoimidazolesuccinocarboxamide synthase (EC 6.3.2.6). Genes: purC (CLV81_3646, A0A2T0MCL5)
  5-amino-1-(5-phospho-D-ribosyl)imidazole-4-carboxylate + L-aspartate + ATP = (2S)-2-[5-amino-1-(5-phospho-beta-D-ribosyl)imidazole-4-carboxamido]succinate + ADP + phosphate + 2 H(+) [RHEA:22628]
Step 2 of 2: adenylosuccinate lyase (EC 4.3.2.2). Genes: CLV81_2837 (A0A2T0MA75)
  (2S)-2-[5-amino-1-(5-phospho-beta-D-ribosyl)imidazole-4-carboxamido]succinate = 5-amino-1-(5-phospho-beta-D-ribosyl)imidazole-4-carboxamide + fumarate [RHEA:23920]
  N(6)-(1,2-dicarboxyethyl)-AMP = fumarate + AMP [RHEA:16853]

Sub-pathway: formate from 10-formyl-5,6,7,8-tetrahydrofolate
Step 1 of 1: formyltetrahydrofolate deformylase (EC 3.5.1.10). Genes: purU (CLV81_2428, A0A2T0M9D1)
  (6R)-10-formyltetrahydrofolate + H2O = (6S)-5,6,7,8-tetrahydrofolate + formate + H(+) [RHEA:19833]

Pathway: IMP biosynthesis via de novo pathway (purine metabolism) in Flagellimonas meridianipacifica.
